One subsystem of Path2Models BMID000000141736, a genome-scale metabolic model of Sclerotinia sclerotiorum (strain ATCC 18683 / 1980 / Ss-1): 17 reactions and 14 genes.
The model assigns no subsystems; reactions are grouped by the KEGG pathway of their KEGG reaction, so a group may be only a fragment of its pathway. Arrows are two-way because the pipeline did not curate directions.

1. L-Glutamate:ammonia ligase (ADP-forming), EC 6.3.1.2
   H(+) + L-glutamine zwitterion + ADP + phosphate <=> NH4(+) + ATP + L-glutamate  (intracellular)
   Genes: SS1G_04895 or SS1G_10424

2. L-Glutamate:NADP+ oxidoreductase (transaminating), EC 1.4.1.13
   H(+) + 2-oxoglutarate + L-glutamine zwitterion + NADPH <=> NADP(+) + 2 L-glutamate  (intracellular)
   Genes: SS1G_07849 or SS1G_00002 or SS1G_09120

3. L-glutamate:NAD+ oxidoreductase (transaminating), EC 1.4.1.14
   H(+) + NADH(2-) + 2-oxoglutarate + L-glutamine zwitterion <=> NAD(+) + 2 L-glutamate  (intracellular)
   Genes: SS1G_07849 or SS1G_00002 or SS1G_09120

4. L-glutamate:NAD+ oxidoreductase (deaminating), EC 1.4.1.2, 1.4.1.3, 1.4.1.4
   H2O + NAD(+) + L-glutamate <=> H(+) + NADH(2-) + NH4(+) + 2-oxoglutarate  (intracellular)
   Genes: SS1G_00002 or SS1G_09120 or SS1G_07849

5. L-Glutamate:NADP+ oxidoreductase (deaminating), EC 1.4.1.13, 1.4.1.2, 1.4.1.3, 1.4.1.4
   H2O + NADP(+) + L-glutamate <=> H(+) + NH4(+) + 2-oxoglutarate + NADPH  (intracellular)
   Genes: SS1G_09120 or SS1G_00002 or SS1G_07849

6. Formamide amidohydrolase, EC 3.5.1.49
   formamide + H2O <=> NH4(+) + formate  (intracellular)
   Genes: SS1G_12029

7. NIRBD-RXN.c, EC 1.6.6.-, 1.7.1.4
   5 H(+) + 3 NADH(2-) + nitrite <=> NH4(+) + 2 H2O + 3 NAD(+)  (intracellular)
   Genes: SS1G_04479

8. nitrous-oxide:NAD+ oxidoreductase, EC 1.7.1.14, 1.7.2.5, 1.7.99.7
   H2O + dinitrogen oxide + NAD(+) <=> H(+) + NADH(2-) + 2 nitric oxide  (intracellular)
   Genes: SS1G_00406

9. nitrous-oxide:NADP+ oxidoreductase, EC 1.7.1.14, 1.7.2.5
   H2O + NADP(+) + dinitrogen oxide <=> H(+) + 2 nitric oxide + NADPH  (intracellular)
   Genes: SS1G_00406

10. R09808, EC 1.7.1.14
   dinitrogen oxide + dinitrogen <=> hydrogen azide + nitric oxide  (intracellular)
   Genes: SS1G_00406

11. R09809, EC 1.7.1.14
   H2O + dinitrogen oxide <=> NH4(+) + nitric oxide  (intracellular)
   Genes: SS1G_00406

12. Nitrite reductase (NAD(P)H), EC 1.7.1.4
   5 H(+) + nitrite + 3 NADPH <=> NH4(+) + 2 H2O + 3 NADP(+)  (intracellular)
   Genes: SS1G_04479

13. nitrite:NADP+ oxidoreductase, EC 1.7.1.1, 1.7.1.2, 1.7.1.3
   H(+) + nitrate + NADPH <=> nitrite + H2O + NADP(+)  (intracellular)
   Genes: SS1G_01885

14. ethylnitronate:oxygen 2-oxidoreductase (nitrite-forming), EC 1.13.12.16
   H(+) + nitrite + H2O + flavin mononucleotide + acetaldehyde <=> FMNH2 + nitroethane + dioxygen  (intracellular)
   Genes: SS1G_06113 or SS1G_10881

15. Nitrile aminohydrolase, EC 3.5.5.1, 3.5.5.2, 3.5.5.5, 3.5.5.7
   2 H2O + a nitrile <=> NH4(+) + fatty acid anion  (intracellular)
   Genes: SS1G_10951

16. carbonate hydro-lyase (carbon-dioxide-forming), EC 1.6.5.4, 4.2.1.1
   H(+) + bicarbonate <=> CO(2) + H2O  (intracellular)
   Genes: SS1G_00146

17. Cyanate C-N-lyase, EC 4.2.1.104
   H(+) + CO(2) + carbamate <=> H(+) + isocyanic acid + bicarbonate  (intracellular)
   Genes: SS1G_11485

Genes: SS1G_07849, SS1G_00002, SS1G_09120, SS1G_04895, SS1G_10424, SS1G_12029, SS1G_01885, SS1G_06113, SS1G_10881, SS1G_04479, SS1G_10951, SS1G_00146, SS1G_11485, SS1G_00406

Subsystem: Nitrogen metabolism